Chromatin organisation > nucleosome remodeling > ISWI chromatin remodeling complexes > ISWI-CRA complex > component RINGLET/RLT
Oryza sativa ssp. indica, MapMan bin assignment (PLAZA 5.0)

Identifier: 12.4.2.3.1
Parent bin: Chromatin organisation > nucleosome remodeling > ISWI chromatin remodeling complexes > ISWI-CRA complex

Genes assigned to this bin (2):
- OsR498G0101736100.01
- OsR498G0511342000.01
